Organism: Candidatus Chloroploca asiatica. Proteins placed by automatic annotation (unreviewed entries).

Sub-pathway: CoA from (R)-pantothenate
Step 1 of 5: pantothenate kinase (EC 2.7.1.33). Genes: coaA (A9Q02_17305, A0A2H3KJ47)
  (R)-pantothenate + ATP = (R)-4'-phosphopantothenate + ADP + H(+) [RHEA:16373]
Step 3 of 5: phosphopantothenoylcysteine decarboxylase (EC 4.1.1.36); phosphopantothenate--cysteine ligase (CTP) (EC 6.3.2.5). Genes: coaBC (A9Q02_02145, A0A2H3L215)
  N-[(R)-4-phosphopantothenoyl]-L-cysteine + H(+) = (R)-4'-phosphopantetheine + CO2 [RHEA:16793]
  (R)-4'-phosphopantothenate + L-cysteine + CTP = N-[(R)-4-phosphopantothenoyl]-L-cysteine + CMP + diphosphate + H(+) [RHEA:19397]
Step 4 of 5: pantetheine-phosphate adenylyltransferase (EC 2.7.7.3). Genes: coaD (A9Q02_08785, A0A2H3KYM7)
  (R)-4'-phosphopantetheine + ATP + H(+) = 3'-dephospho-CoA + diphosphate [RHEA:19801]
Step 5 of 5: dephospho-CoA kinase (EC 2.7.1.24). Genes: coaE (A9Q02_18505, A0A2H3KU49)
  3'-dephospho-CoA + ATP = ADP + CoA + H(+) [RHEA:18245]

Pathway: coenzyme A biosynthesis (cofactor biosynthesis) in Candidatus Chloroploca asiatica.
